Fatty acid degradation in Cryptococcus neoformans
Subsystem of Cryptococcus neoformans var. grubii H99 (sysyboom/iCNG99), a genome-scale metabolic model of Cryptococcus neoformans. It holds 69 reactions and 19 genes.

reaction | equation | compartment | EC | gene rule | PMID
R01175_c: butanoyl-CoA:electron-transfer flavoprotein 2,3-oxidoreductase | H+ + FAD + Butanoyl-CoA => FADH2 + Crotonoyl-CoA | cytoplasm | 1.3.3.6, 1.3.8.1, 1.3.8.7, 1.3.99.- | CNAG_07747 or CNAG_06431 or CNAG_02562 or CNAG_04688 | -
R01175_m: butanoyl-CoA:electron-transfer flavoprotein 2,3-oxidoreductase | H+ + FAD + Butanoyl-CoA => FADH2 + Crotonoyl-CoA | mitochondria | 1.3.3.6, 1.3.8.1, 1.3.8.7, 1.3.99.- | CNAG_07747 or CNAG_06431 or CNAG_02562 or CNAG_04688 | -
R03026_m: (S)-3-hydroxybutanoyl-CoA hydro-lyase | (S)-3-Hydroxybutanoyl-CoA <=> H2O + Crotonoyl-CoA | mitochondria | 4.2.1.17 | CNAG_04531 | -
R01175_p: butanoyl-CoA:electron-transfer flavoprotein 2,3-oxidoreductase | H+ + FAD + Butanoyl-CoA => FADH2 + Crotonoyl-CoA | peroxisome | 1.3.3.6, 1.3.8.1, 1.3.8.7, 1.3.99.- | CNAG_07747 or CNAG_06431 or CNAG_02562 or CNAG_04688 | -
R04751_p: hexanoyl-CoA:electron-transfer flavoprotein 2,3-oxidoreductase | Hexanoyl-CoA + H+ + FAD => trans-Hex-2-enoyl-CoA + FADH2 | peroxisome | 1.3.3.6, 1.3.8.1, 1.3.8.5, 1.3.8.7 | CNAG_07747 or CNAG_06431 or CNAG_02562 or CNAG_04688 | -
R01279_m: palmitoyl-CoA:electron-transfer flavoprotein 2,3-oxidoreductase | Palmitoyl-CoA + H+ + FAD => trans-Hexadec-2-enoyl-CoA + FADH2 | mitochondria | 1.3.3.6, 1.3.8.7, 1.3.8.8, 1.3.8.9 | CNAG_07747 or CNAG_04688 or CNAG_02562 | -
R04738_m: (S)-3-Hydroxyhexadecanoyl-CoA hydro-lyase | trans-Hexadec-2-enoyl-CoA + H2O => (S)-3-Hydroxyhexadecanoyl-CoA | mitochondria | 4.2.1.17, 4.2.1.74 | CNAG_04531 | -
R04737_m: (S)-3-Hydroxyhexadecanoyl-CoA:NAD+ oxidoreductase | NAD+ + (S)-3-Hydroxyhexadecanoyl-CoA <=> NADH + H+ + 3-Oxopalmitoyl-CoA | mitochondria | 1.1.1.35, 1.1.1.211 | CNAG_04553 or CNAG_05378 or CNAG_04308 or CNAG_00861 | -
R03991_m: myristoyl-CoA:acetylCoA C-myristoyltransferase | CoA + 3-Oxopalmitoyl-CoA => Tetradecanoyl-CoA + Acetyl-CoA | mitochondria | 2.3.1.16, 2.3.1.155 | CNAG_00490 or CNAG_00524 | -
R00238_m: acetyl-CoA:acetyl-CoA C-acetyltransferase | 2 Acetyl-CoA <=> CoA + Acetoacetyl-CoA | mitochondria | 2.3.1.9, 2.3.1.16 | CNAG_00490 or CNAG_02918 or CNAG_00524 | -
R01975_m: (S)-3-Hydroxybutanoyl-CoA:NAD+ oxidoreductase | NAD+ + (S)-3-Hydroxybutanoyl-CoA <=> NADH + H+ + Acetoacetyl-CoA | mitochondria | 1.1.1.35 | CNAG_04553 or CNAG_05378 or CNAG_04308 or CNAG_00861 or CNAG_02734 | -
R01177_m: butanoyl-CoA:acetyl-CoA C-butanoyltransferase | Butanoyl-CoA + Acetyl-CoA <=> CoA + 3-Oxohexanoyl-CoA | mitochondria | 2.3.1.9, 2.3.1.16 | CNAG_00490 or CNAG_02918 or CNAG_00524 | -
R04748_m: (S)-hydroxyhexanoyl-CoA:NAD+ oxidoreductase | NAD+ + (S)-Hydroxyhexanoyl-CoA <=> NADH + H+ + 3-Oxohexanoyl-CoA | mitochondria | 1.1.1.35, 1.1.1.211 | CNAG_04553 or CNAG_05378 or CNAG_04308 or CNAG_00861 | -
R03990_m: tetradecanoyl-CoA:electron-transfer flavoprotein 2,3-oxidoreductase | Tetradecanoyl-CoA + H+ + FAD => trans-Tetradec-2-enoyl-CoA + FADH2 | mitochondria | 1.3.3.6, 1.3.8.7, 1.3.8.8, 1.3.8.9 | CNAG_07747 or CNAG_04688 or CNAG_02562 | -
R04740_m: (S)-3-Hydroxytetradecanoyl-CoA hydro-lyase | trans-Tetradec-2-enoyl-CoA + H2O <=> (S)-3-Hydroxytetradecanoyl-CoA | mitochondria | 4.2.1.17, 4.2.1.74 | CNAG_04531 | -
R04739_m: (S)-3-Hydroxytetradecanoyl-CoA:NAD+ oxidoreductase | NAD+ + (S)-3-Hydroxytetradecanoyl-CoA => NADH + H+ + 3-Oxotetradecanoyl-CoA | mitochondria | 1.1.1.35, 1.1.1.211 | CNAG_04553 or CNAG_05378 or CNAG_04308 or CNAG_00861 | -
R03858_m: Lauroyl-CoA:acetyl-CoA C-acyltransferase | CoA + 3-Oxotetradecanoyl-CoA => Lauroyl-CoA + Acetyl-CoA | mitochondria | 2.3.1.16 | CNAG_00490 or CNAG_00524 | -
R03857_m: lauroyl-CoA:electron-transfer flavoprotein 2,3-oxidoreductase | Lauroyl-CoA + H+ + FAD => FADH2 + 2-trans-Dodecenoyl-CoA | mitochondria | 1.3.3.6, 1.3.8.7, 1.3.8.8, 1.3.99.- | CNAG_07747 or CNAG_04688 or CNAG_02562 | -
R04170_m: (S)-3-Hydroxydodecanoyl-CoA hydro-lyase | (S)-3-Hydroxydodecanoyl-CoA <=> H2O + 2-trans-Dodecenoyl-CoA | mitochondria | 4.2.1.17, 4.2.1.74 | CNAG_04531 | -
R03777_p: octanoyl-CoA:electron-transfer flavoprotein 2-oxidoreductase | Octanoyl-CoA + H+ + FAD => trans-Oct-2-enoyl-CoA + FADH2 | peroxisome | 1.3.3.6, 1.3.8.7, 1.3.8.8, 1.3.99.- | CNAG_07747 or CNAG_04688 or CNAG_02562 | -
R03857_p: lauroyl-CoA:electron-transfer flavoprotein 2,3-oxidoreductase | Lauroyl-CoA + H+ + FAD => FADH2 + 2-trans-Dodecenoyl-CoA | peroxisome | 1.3.3.6, 1.3.8.7, 1.3.8.8, 1.3.99.- | CNAG_07747 or CNAG_04688 or CNAG_02562 | -
R03990_p: tetradecanoyl-CoA:electron-transfer flavoprotein 2,3-oxidoreductase | Tetradecanoyl-CoA + H+ + FAD => trans-Tetradec-2-enoyl-CoA + FADH2 | peroxisome | 1.3.3.6, 1.3.8.7, 1.3.8.8, 1.3.8.9 | CNAG_07747 or CNAG_04688 or CNAG_02562 | -
R04754_p: decanoyl-CoA:electron-transfer flavoprotein 2,3-oxidoreductase | H+ + FAD + Decanoyl-CoA => trans-Dec-2-enoyl-CoA + FADH2 | peroxisome | 1.3.3.6, 1.3.8.7, 1.3.8.8, 1.3.99.- | CNAG_07747 or CNAG_04688 or CNAG_02562 | -
R01923_m: palmitoyl-CoA:L-carnitine O-palmitoyltransferase | Palmitoyl-CoA + L-Carnitine <=> L-Palmitoylcarnitine + CoA | mitochondria | 2.3.1.21 | CNAG_06551 or CNAG_00537 or CNAG_05042 | -
R01975_c: (S)-3-Hydroxybutanoyl-CoA:NAD+ oxidoreductase | NAD+ + (S)-3-Hydroxybutanoyl-CoA <=> NADH + H+ + Acetoacetyl-CoA | cytoplasm | 1.1.1.35 | CNAG_04553 or CNAG_05378 or CNAG_04308 or CNAG_00861 or CNAG_02734 | -
R00238_c: acetyl-CoA:acetyl-CoA C-acetyltransferase | 2 Acetyl-CoA <=> CoA + Acetoacetyl-CoA | cytoplasm | 2.3.1.9, 2.3.1.16 | CNAG_00490 or CNAG_02918 or CNAG_00524 | -
R04737_c: (S)-3-Hydroxyhexadecanoyl-CoA:NAD+ oxidoreductase | NAD+ + (S)-3-Hydroxyhexadecanoyl-CoA <=> NADH + H+ + 3-Oxopalmitoyl-CoA | cytoplasm | 1.1.1.35, 1.1.1.211 | CNAG_04553 or CNAG_05378 or CNAG_04308 or CNAG_00861 | -
R03991_c: myristoyl-CoA:acetylCoA C-myristoyltransferase | CoA + 3-Oxopalmitoyl-CoA => Tetradecanoyl-CoA + Acetyl-CoA | cytoplasm | 2.3.1.16, 2.3.1.155 | CNAG_00490 or CNAG_00524 | -
R01177_c: butanoyl-CoA:acetyl-CoA C-butanoyltransferase | Butanoyl-CoA + Acetyl-CoA <=> CoA + 3-Oxohexanoyl-CoA | cytoplasm | 2.3.1.9, 2.3.1.16 | CNAG_00490 or CNAG_02918 or CNAG_00524 | -
R04748_c: (S)-hydroxyhexanoyl-CoA:NAD+ oxidoreductase | NAD+ + (S)-Hydroxyhexanoyl-CoA <=> NADH + H+ + 3-Oxohexanoyl-CoA | cytoplasm | 1.1.1.35, 1.1.1.211 | CNAG_04553 or CNAG_05378 or CNAG_04308 or CNAG_00861 | -
R03990_c: tetradecanoyl-CoA:electron-transfer flavoprotein 2,3-oxidoreductase | Tetradecanoyl-CoA + H+ + FAD => trans-Tetradec-2-enoyl-CoA + FADH2 | cytoplasm | 1.3.3.6, 1.3.8.7, 1.3.8.8, 1.3.8.9 | CNAG_07747 or CNAG_04688 or CNAG_02562 | -
R04739_c: (S)-3-Hydroxytetradecanoyl-CoA:NAD+ oxidoreductase | NAD+ + (S)-3-Hydroxytetradecanoyl-CoA => NADH + H+ + 3-Oxotetradecanoyl-CoA | cytoplasm | 1.1.1.35, 1.1.1.211 | CNAG_04553 or CNAG_05378 or CNAG_04308 or CNAG_00861 | -
R03858_c: Lauroyl-CoA:acetyl-CoA C-acyltransferase | CoA + 3-Oxotetradecanoyl-CoA => Lauroyl-CoA + Acetyl-CoA | cytoplasm | 2.3.1.16 | CNAG_00490 or CNAG_00524 | -
R03857_c: lauroyl-CoA:electron-transfer flavoprotein 2,3-oxidoreductase | Lauroyl-CoA + H+ + FAD => FADH2 + 2-trans-Dodecenoyl-CoA | cytoplasm | 1.3.3.6, 1.3.8.7, 1.3.8.8, 1.3.99.- | CNAG_07747 or CNAG_04688 or CNAG_02562 | -
R04741_c: (S)-3-hydroxydodecanoyl-CoA:NAD+ oxidoreductase | NAD+ + (S)-3-Hydroxydodecanoyl-CoA <=> NADH + H+ + 3-Oxododecanoyl-CoA | cytoplasm | 1.1.1.35, 1.1.1.211 | CNAG_04553 or CNAG_05378 or CNAG_04308 or CNAG_00861 | -
R04742_c: Decanoyl-CoA:acetyl-CoA C-acyltransferase | CoA + 3-Oxododecanoyl-CoA => Decanoyl-CoA + Acetyl-CoA | cytoplasm | 2.3.1.16 | CNAG_00490 or CNAG_00524 | -
R04754_c: decanoyl-CoA:electron-transfer flavoprotein 2,3-oxidoreductase | H+ + FAD + Decanoyl-CoA => trans-Dec-2-enoyl-CoA + FADH2 | cytoplasm | 1.3.3.6, 1.3.8.7, 1.3.8.8, 1.3.99.- | CNAG_07747 or CNAG_04688 or CNAG_02562 | -
R04743_c: (S)-hydroxydecanoyl-CoA:NAD+ oxidoreductase | NAD+ + (S)-Hydroxydecanoyl-CoA => NADH + H+ + 3-Oxodecanoyl-CoA | cytoplasm | 1.1.1.35, 1.1.1.211 | CNAG_04553 or CNAG_05378 or CNAG_04308 or CNAG_00861 | -
R03778_c: Octanoyl-CoA:acetyl-CoA C-acyltransferase | CoA + 3-Oxodecanoyl-CoA => Octanoyl-CoA + Acetyl-CoA | cytoplasm | 2.3.1.16 | CNAG_00490 or CNAG_00524 | -
R03777_c: octanoyl-CoA:electron-transfer flavoprotein 2-oxidoreductase | Octanoyl-CoA + H+ + FAD => trans-Oct-2-enoyl-CoA + FADH2 | cytoplasm | 1.3.3.6, 1.3.8.7, 1.3.8.8, 1.3.99.- | CNAG_07747 or CNAG_04688 or CNAG_02562 | -
R04745_c: (S)-hydroxyoctanoyl-CoA:NAD+ oxidoreductase | NAD+ + (S)-3-Hydroxyoctanoyl-CoA => NADH + H+ + 3-Oxooctanoyl-CoA | cytoplasm | 1.1.1.35, 1.1.1.211 | CNAG_04553 or CNAG_05378 or CNAG_04308 or CNAG_00861 | -
R04747_c: Hexanoyl-CoA:acetyl-CoA C-acyltransferase | CoA + 3-Oxooctanoyl-CoA => Hexanoyl-CoA + Acetyl-CoA | cytoplasm | 2.3.1.16 | CNAG_00490 or CNAG_00524 | -
R04751_c: hexanoyl-CoA:electron-transfer flavoprotein 2,3-oxidoreductase | Hexanoyl-CoA + H+ + FAD => trans-Hex-2-enoyl-CoA + FADH2 | cytoplasm | 1.3.3.6, 1.3.8.1, 1.3.8.5, 1.3.8.7 | CNAG_07747 or CNAG_06431 or CNAG_02562 or CNAG_04688 | -
R04741_m: (S)-3-hydroxydodecanoyl-CoA:NAD+ oxidoreductase | NAD+ + (S)-3-Hydroxydodecanoyl-CoA <=> NADH + H+ + 3-Oxododecanoyl-CoA | mitochondria | 1.1.1.35, 1.1.1.211 | CNAG_04553 or CNAG_05378 or CNAG_04308 or CNAG_00861 | -
R04742_m: Decanoyl-CoA:acetyl-CoA C-acyltransferase | CoA + 3-Oxododecanoyl-CoA => Decanoyl-CoA + Acetyl-CoA | mitochondria | 2.3.1.16 | CNAG_00490 or CNAG_00524 | -
R04754_m: decanoyl-CoA:electron-transfer flavoprotein 2,3-oxidoreductase | H+ + FAD + Decanoyl-CoA => trans-Dec-2-enoyl-CoA + FADH2 | mitochondria | 1.3.3.6, 1.3.8.7, 1.3.8.8, 1.3.99.- | CNAG_07747 or CNAG_04688 or CNAG_02562 | -
R04744_m: (S)-Hydroxydecanoyl-CoA hydro-lyase | trans-Dec-2-enoyl-CoA + H2O => (S)-Hydroxydecanoyl-CoA | mitochondria | 4.2.1.17, 4.2.1.74 | CNAG_04531 | -
R04743_m: (S)-hydroxydecanoyl-CoA:NAD+ oxidoreductase | NAD+ + (S)-Hydroxydecanoyl-CoA => NADH + H+ + 3-Oxodecanoyl-CoA | mitochondria | 1.1.1.35, 1.1.1.211 | CNAG_04553 or CNAG_05378 or CNAG_04308 or CNAG_00861 | -
R03778_m: Octanoyl-CoA:acetyl-CoA C-acyltransferase | CoA + 3-Oxodecanoyl-CoA => Octanoyl-CoA + Acetyl-CoA | mitochondria | 2.3.1.16 | CNAG_00490 or CNAG_00524 | -
R03777_m: octanoyl-CoA:electron-transfer flavoprotein 2-oxidoreductase | Octanoyl-CoA + H+ + FAD => trans-Oct-2-enoyl-CoA + FADH2 | mitochondria | 1.3.3.6, 1.3.8.7, 1.3.8.8, 1.3.99.- | CNAG_07747 or CNAG_04688 or CNAG_02562 | -
R04746_m: (S)-Hydroxyoctanoyl-CoA hydro-lyase | (S)-3-Hydroxyoctanoyl-CoA <=> trans-Oct-2-enoyl-CoA + H2O | mitochondria | 4.2.1.17, 4.2.1.74 | CNAG_04531 | -
R04745_m: (S)-hydroxyoctanoyl-CoA:NAD+ oxidoreductase | NAD+ + (S)-3-Hydroxyoctanoyl-CoA => NADH + H+ + 3-Oxooctanoyl-CoA | mitochondria | 1.1.1.35, 1.1.1.211 | CNAG_04553 or CNAG_05378 or CNAG_04308 or CNAG_00861 | -
R04747_m: Hexanoyl-CoA:acetyl-CoA C-acyltransferase | CoA + 3-Oxooctanoyl-CoA => Hexanoyl-CoA + Acetyl-CoA | mitochondria | 2.3.1.16 | CNAG_00490 or CNAG_00524 | -
R04751_m: hexanoyl-CoA:electron-transfer flavoprotein 2,3-oxidoreductase | Hexanoyl-CoA + H+ + FAD => trans-Hex-2-enoyl-CoA + FADH2 | mitochondria | 1.3.3.6, 1.3.8.1, 1.3.8.5, 1.3.8.7 | CNAG_07747 or CNAG_06431 or CNAG_02562 or CNAG_04688 | -
R04749_m: (S)-Hydroxyhexanoyl-CoA hydro-lyase | trans-Hex-2-enoyl-CoA + H2O <=> (S)-Hydroxyhexanoyl-CoA | mitochondria | 4.2.1.17, 4.2.1.74 | CNAG_04531 | -
R01975_n: (S)-3-Hydroxybutanoyl-CoA:NAD+ oxidoreductase | NAD+ + (S)-3-Hydroxybutanoyl-CoA <=> NADH + H+ + Acetoacetyl-CoA | nucleus | 1.1.1.35 | CNAG_04553 or CNAG_05378 or CNAG_04308 or CNAG_00861 or CNAG_02734 | -
R04737_n: (S)-3-Hydroxyhexadecanoyl-CoA:NAD+ oxidoreductase | NAD+ + (S)-3-Hydroxyhexadecanoyl-CoA <=> NADH + H+ + 3-Oxopalmitoyl-CoA | nucleus | 1.1.1.35, 1.1.1.211 | CNAG_04553 or CNAG_05378 or CNAG_04308 or CNAG_00861 | -
R04739_n: (S)-3-Hydroxytetradecanoyl-CoA:NAD+ oxidoreductase | NAD+ + (S)-3-Hydroxytetradecanoyl-CoA => NADH + H+ + 3-Oxotetradecanoyl-CoA | nucleus | 1.1.1.35, 1.1.1.211 | CNAG_04553 or CNAG_05378 or CNAG_04308 or CNAG_00861 | -
R04741_n: (S)-3-hydroxydodecanoyl-CoA:NAD+ oxidoreductase | NAD+ + (S)-3-Hydroxydodecanoyl-CoA <=> NADH + H+ + 3-Oxododecanoyl-CoA | nucleus | 1.1.1.35, 1.1.1.211 | CNAG_04553 or CNAG_05378 or CNAG_04308 or CNAG_00861 | -
R04743_n: (S)-hydroxydecanoyl-CoA:NAD+ oxidoreductase | NAD+ + (S)-Hydroxydecanoyl-CoA => NADH + H+ + 3-Oxodecanoyl-CoA | nucleus | 1.1.1.35, 1.1.1.211 | CNAG_04553 or CNAG_05378 or CNAG_04308 or CNAG_00861 | -
R04745_n: (S)-hydroxyoctanoyl-CoA:NAD+ oxidoreductase | NAD+ + (S)-3-Hydroxyoctanoyl-CoA => NADH + H+ + 3-Oxooctanoyl-CoA | nucleus | 1.1.1.35, 1.1.1.211 | CNAG_04553 or CNAG_05378 or CNAG_04308 or CNAG_00861 | -
R04748_n: (S)-hydroxyhexanoyl-CoA:NAD+ oxidoreductase | NAD+ + (S)-Hydroxyhexanoyl-CoA <=> NADH + H+ + 3-Oxohexanoyl-CoA | nucleus | 1.1.1.35, 1.1.1.211 | CNAG_04553 or CNAG_05378 or CNAG_04308 or CNAG_00861 | -
R01280_c: Palmitate:CoA ligase (AMP-forming) | Hexadecanoic acid + CoA + ATP => Palmitoyl-CoA + H+ + Diphosphate + AMP | cytoplasm | 6.2.1.3 | CNAG_03019 or CNAG_04485 | -
R01279_c: palmitoyl-CoA:electron-transfer flavoprotein 2,3-oxidoreductase | Palmitoyl-CoA + H+ + FAD => trans-Hexadec-2-enoyl-CoA + FADH2 | cytoplasm | 1.3.3.6, 1.3.8.7, 1.3.8.8, 1.3.8.9 | CNAG_07747 or CNAG_04688 or CNAG_02562 | -
R01923_c: palmitoyl-CoA:L-carnitine O-palmitoyltransferase | Palmitoyl-CoA + L-Carnitine <=> L-Palmitoylcarnitine + CoA | cytoplasm | 2.3.1.21 | CNAG_06551 or CNAG_00537 or CNAG_05042 | -
R01280_p: Palmitate:CoA ligase (AMP-forming) | Hexadecanoic acid + CoA + ATP => Palmitoyl-CoA + H+ + Diphosphate + AMP | peroxisome | 6.2.1.3 | CNAG_03019 or CNAG_04485 | -
R01279_p: palmitoyl-CoA:electron-transfer flavoprotein 2,3-oxidoreductase | Palmitoyl-CoA + H+ + FAD => trans-Hexadec-2-enoyl-CoA + FADH2 | peroxisome | 1.3.3.6, 1.3.8.7, 1.3.8.8, 1.3.8.9 | CNAG_07747 or CNAG_04688 or CNAG_02562 | -
R04121C16_er: fatty acid,reduced-flaboprotein:oxygen oxidoreductase (RH-hydroxylating or -epoxidizing) | Oxygen + 2 H+ + [Reduced NADPH---hemoprotein reductase] + Hexadecanoic acid => H2O + [Oxidized NADPH---hemoprotein reductase] + alpha-Hydroxy Hexadecanoic acid | endoplasmic reticulum | 1.14.14.1 | CNAG_01003 | -
R04121C18_er: fatty acid,reduced-flaboprotein:oxygen oxidoreductase (RH-hydroxylating or -epoxidizing) | Oxygen + 2 H+ + [Reduced NADPH---hemoprotein reductase] + Octadecanoic acid => H2O + [Oxidized NADPH---hemoprotein reductase] + alpha-Hydroxy Octadecanoic acid | endoplasmic reticulum | 1.14.14.1 | CNAG_01003 | -